EMBL GEMs Desulfotomaculum putei DSM 12395: Anaplerotic Reactions
Organism: Desulfotomaculum putei DSM 12395
4 reactions and 4 genes.
The model file names no subsystems; reactions are grouped by the subsystem or pathway that their identifiers have in BiGG, VMH, KEGG or MetaCyc, so a group may be only a fragment of its pathway.

1. Malic enzyme (NADP), EC 1.1.1.40
   L-Malate + Nicotinamide adenine dinucleotide phosphate → CO2 + Nicotinamide adenine dinucleotide phosphate - reduced + Pyruvate  (cytosol)
   Genes: WP_073239416.1

2. Inorganic diphosphatase, EC 3.6.1.1
   H2O + Diphosphate → H+ + 2 Phosphate  (cytosol)
   Genes: WP_073234615.1 or WP_073238497.1

3. Inorganic triphosphatase, EC 3.6.1.25
   H2O + Inorganic triphosphate → H+ + Phosphate + Diphosphate  (cytosol)
   Genes: WP_073234615.1 or WP_073238497.1

4. Phosphoenolpyruvate carboxykinase, EC 4.1.1.49
   ATP + Oxaloacetate → ADP + CO2 + Phosphoenolpyruvate  (cytosol)
   Genes: WP_073234755.1

Genes: WP_073239416.1, WP_073234615.1, WP_073238497.1, WP_073234755.1